Pathway: Vancomycin resistance - Streptococcus lactarius
KEGG pathway slat01502
Organism: Streptococcus lactarius (Prokaryotes > Bacteria > Bacilli > Streptococcus)
Derived from the reference map by orthology, which does not show that the pathway is active here.
Class: Human Diseases > Drug resistance: antimicrobial

## Genes
* J4854_03590: D-alanine--D-alanine ligase [K01921; EC 6.3.2.4]
* J4854_08480: alanine racemase [K01775; EC 5.1.1.1]
* J4854_03595: UDP-N-acetylmuramoyl-tripeptide--D-alanyl-D-alanine ligase [K01929; EC 6.3.2.10]
* J4854_02530: phospho-N-acetylmuramoyl-pentapeptide-transferase [K01000; EC 2.7.8.13]
* J4854_03075: UDP-N-acetylglucosamine--N-acetylmuramyl-(pentapeptide) pyrophosphoryl-undecaprenol N-acetylglucosamine transferase [K02563; EC 2.4.1.227]
* J4854_01955: M15 family metallopeptidase [K07260; EC 3.4.17.14]
* J4854_06475: M15 family metallopeptidase [K07260; EC 3.4.17.14]
